fatty acid β-oxidation III (unsaturated, odd number)

Organism: Shewanella oneidensis MR-1
Source: SONE211586Cyc 22.5 (computationally predicted pathway/genome database)

Reaction steps:
1. a (3Z)-3-enoyl-CoA => a (2E)-2-enoyl-CoA (EC 5.3.3.8; ENOYL-COA-DELTA-ISOM-RXN)
   enzyme: enoyl-CoA hydratase/isomerase family protein, encoded by SO_0572; located in cytosol
   enzyme: aerobic fatty oxidation complex 3-hydroxyacyl-CoA epimerase alpha subunit FadB, encoded by fadB (SO_0021); located in cytosol

Genes (2): SO_0572, fadB

Identifier: PWY-5137
Pathway class: Fatty Acid Degradation
Evidence: computational
